N(7)-methylguanine-tRNA biosynthesis in Lactobacillus acetotolerans

Class: tRNA modification. Proteins placed by automatic annotation (unreviewed entries).

Member: tRNA (guanine(46)-N(7))-methyltransferase (EC 2.1.1.33). Genes: trmB (LBAT_0533, A0A0D6A279)
  guanosine(46) in tRNA + S-adenosyl-L-methionine = N(7)-methylguanosine(46) in tRNA + S-adenosyl-L-homocysteine [RHEA:42708]
